Aromatic amino acid biosynthesis in Candidatus Beckwithbacteria bacterium GW2011 GWC1 49 16

Genome GCA_001029675.1 (Other_Bacteria); 1 of 23 orthologous groups present.

- TrpB2, Predicted alternative tryptophan synthase beta-subunit (paralog of TrpB) (COG1350; EC 4.2.1.20): UY43_C0001G0128 (AKM78879.1, 427 aa)
  (1S,2R)-1-C-(indol-3-yl)glycerol 3-phosphate + L-serine = D-glyceraldehyde 3-phosphate + L-tryptophan + H2O
Not found in this genome: AroGA (COG2876), AroG1 (COG0722), AroG2 (COG3200), AroB (COG0337), AroD (COG0710), AroQ (COG0757), AroE (COG0169), AroK (COG0703), AroK2 (COG1685), AroA (COG0128), AroC (COG0082), PheA (COG1605), AroH (COG4401), PheA2 (COG0077), TyrA (COG0287), TrpE (COG0147), PabA (COG0512), TrpD (COG0547), TrpF (COG0135), TrpC (COG0134), TrpA (COG0159), TrpB (COG0133)
